Nucleotide Salvage Pathway in Lactobacillus psittaci DSM 15354
Subsystem of EMBL GEMs Lactobacillus psittaci DSM 15354, a genome-scale metabolic model of Lactobacillus psittaci DSM 15354. It holds 68 reactions and 28 genes.
The model file names no subsystems; reactions are grouped by the subsystem or pathway that their identifiers have in BiGG, VMH, KEGG or MetaCyc, so a group may be only a fragment of its pathway.

- 2',3'-Cyclic UMP + H2O -> 3'-UMP + H+ in the periplasm. 2',3'-cyclic-nucleotide phosphodiesterase (UMP) (periplasm) (EC 3.1.4.16), encoded by WP_027825531.1.
- 3'-UMP + H2O -> Phosphate + Uridine in the periplasm. 3'-nucleotidase (UMP) (periplasm) (EC 3.1.3.6), encoded by WP_027825531.1.
- 2',3'-Cyclic CMP + H2O -> 3'-cmp + H+ in the periplasm. 2',3'-cyclic-nucleotide phosphodiesterase (CMP) (periplasm) (EC 3.1.4.16), encoded by WP_027825531.1.
- 3'-cmp + H2O -> Cytidine + Phosphate in the periplasm. 3'-nucleotidase (CMP) (periplasm) (EC 3.1.3.6), encoded by WP_027825531.1.
- 2',3'-Cyclic AMP + H2O -> 3'-AMP + H+ in the periplasm. 2',3'-cyclic-nucleotide phosphodiesterase (AMP) (periplasm) (EC 3.1.4.16), encoded by WP_027825531.1.
- 3'-AMP + H2O -> Adenosine + Phosphate in the periplasm. 3'-nucleotidase (AMP) (periplasm) (EC 3.1.3.6), encoded by WP_027825531.1.
- 2',3'-Cyclic GMP + H2O -> 3'-GMP + H+ in the periplasm. 2',3'-cyclic-nucleotide phosphodiesterase (GMP) (periplasm) (EC 3.1.4.16), encoded by WP_027825531.1.
- 3'-GMP + H2O -> Guanosine + Phosphate in the periplasm. 3'-nucleotidase (GMP) (periplasm) (EC 3.1.3.6), encoded by WP_027825531.1.
- AMP + ATP <-> 2 ADP in the cytosol. Adenylate kinase (EC 2.7.4.3), encoded by WP_027825731.1.
- Adenosine + ATP -> ADP + AMP + H+ in the cytosol. Adenosine kinase (EC 2.7.1.74), encoded by WP_027825059.1.
- ATP + H+ + H2O -> ITP + Ammonium in the cytosol. ATP amine hydrolysis (spontaneous) (EC 3.5.4.18), spontaneous (no gene).
- H2O + ITP -> H+ + IDP + Phosphate in the cytosol. Nucleoside-triphosphatase (ITP) (EC 3.6.1.5), encoded by WP_027824653.1.
- H2O + ITP -> H+ + IMP + Diphosphate in the cytosol. Nucleoside triphosphate pyrophosphorylase (itp) (EC 3.6.1.8), encoded by WP_027825833.1.
- H2O + IMP -> Inosine + Phosphate in the cytosol. 5'-nucleotidase (IMP) (EC 3.1.3.5), no gene assigned.
- H2O + Inosine -> Hypoxanthine + D-Ribose in the cytosol. Inosine hydrolase (EC 3.2.2.8), encoded by WP_034538074.1.
- Hypoxanthine + 5-Phospho-alpha-D-ribose 1-diphosphate -> IMP + Diphosphate in the cytosol. Hypoxanthine phosphoribosyltransferase (Hypoxanthine) (EC 2.4.2.8), encoded by WP_027824803.1.
- Cytidine + H+ + H2O -> Ammonium + Uridine in the cytosol. Cytidine deaminase (EC 3.5.4.5), encoded by WP_027825625.1.
- ATP + Uridine -> ADP + H+ + UMP in the cytosol. Uridine kinase  ATPUridine (EC 2.7.1.48), encoded by WP_027824820.1.
- H2O + UMP -> Phosphate + Uridine in the cytosol. 5'-nucleotidase (UMP) (EC 3.1.3.5), encoded by WP_027825297.1.
- GTP + Uridine -> GDP + H+ + UMP in the cytosol. Uridine kinase (GTP:Uridine) (EC 2.7.1.48), encoded by WP_027824820.1.
- ATP + UMP <-> ADP + UDP in the cytosol. UMP kinase (EC 2.7.4.4), encoded by WP_027824615.1 or WP_027825544.1.
- ATP + Cytidine -> ADP + CMP + H+ in the cytosol. ATP:cytidine 5'-phosphotransferase (EC 2.7.1.48), encoded by WP_027824820.1.
- Cytidine + GTP -> CMP + GDP + H+ in the cytosol. Cytidine kinase (GTP) (EC 2.7.1.48), encoded by WP_027824820.1.
- ATP + CMP <-> ADP + CDP in the cytosol. Cytidylate kinase (CMP) (EC 2.7.4.25), encoded by WP_027825544.1.
- ATP + CDP <-> ADP + CTP in the cytosol. Nucleoside-diphosphate kinase (ATP:CDP) (EC 2.7.4.6), encoded by WP_027824993.1.
- CTP + H2O -> CDP + H+ + Phosphate in the cytosol. Nucleoside-triphosphatase (CTP) (EC 3.6.1.5), encoded by WP_027824653.1.
- CTP + H2O -> CMP + H+ + Diphosphate in the cytosol. Nucleoside triphosphate pyrophosphorylase (ctp) (EC 3.6.1.8), encoded by WP_027825686.1.
- CTP + Reduced thioredoxin -> DCTP + H2O + Oxidized thioredoxin in the cytosol. Ribonucleoside triphosphate reductase  CTP (EC 1.17.4.2), encoded by WP_027824881.1 or WP_027825228.1.
- ATP + DCDP <-> ADP + DCTP in the cytosol. Nucleoside-diphosphate kinase (ATP:dCDP) (EC 2.7.4.6), encoded by WP_027824993.1.
- DCTP + H2O -> DCMP + H+ + Diphosphate in the cytosol. Nucleoside triphosphate pyrophosphorylase (dctp) (EC 3.6.1.65), encoded by WP_027825686.1.
- ATP + DCMP <-> ADP + DCDP in the cytosol. Cytidylate kinase (dCMP) (EC 2.7.4.25), encoded by WP_027825544.1.
- DCMP + H2O -> Deoxycytidine + Phosphate in the cytosol. 5'-nucleotidase (dCMP) (EC 3.1.3.89), no gene assigned.
- Deoxycytidine + H+ + H2O -> Deoxyuridine + Ammonium in the cytosol. Deoxycytidine deaminase (EC 3.5.4.5), encoded by WP_027825625.1.
- ATP + Deoxyuridine -> ADP + DUMP + H+ in the cytosol. Deoxyuridine kinase (ATP:Deoxyuridine) (EC 2.7.1.21), encoded by WP_027825412.1.
- DUMP + H2O -> Deoxyuridine + Phosphate in the cytosol. 5'-nucleotidase (dUMP) (EC 3.1.3.89), encoded by WP_027825297.1.
- DUMP + 5,10-Methylenetetrahydrofolate -> 7,8-Dihydrofolate + DTMP in the cytosol. Thymidylate synthase (EC 2.1.1.45), encoded by WP_027825668.1.
- ATP + DTMP <-> ADP + DTDP in the cytosol. DTMP kinase (EC 2.7.4.9), encoded by WP_027825782.1.
- ATP + DTDP <-> ADP + DTTP in the cytosol. Nucleoside-diphosphate kinase (ATP:dTDP) (EC 2.7.4.6), encoded by WP_027824993.1.
- DTMP + H2O -> Phosphate + Thymidine in the cytosol. 5'-nucleotidase (dTMP) (EC 3.1.3.89), encoded by WP_027825297.1.
- ATP + Thymidine -> ADP + DTMP + H+ in the cytosol. Thymidine kinase (ATP:thymidine) (EC 2.7.1.21), encoded by WP_027825412.1.
- ATP + DUMP <-> ADP + DUDP in the cytosol. Uridylate kinase (dUMP) (EC 2.7.4.9), encoded by WP_027824615.1 or WP_027825544.1 or WP_027825782.1.
- ATP + DUDP <-> ADP + DUTP in the cytosol. Nucleoside-diphosphate kinase (ATP:dUDP) (EC 2.7.4.6), encoded by WP_027824993.1.
- DUTP + H2O -> DUMP + H+ + Diphosphate in the cytosol. DUTP diphosphatase (EC 3.6.1.23), encoded by WP_027825754.1.
- ATP + DAMP <-> ADP + DADP in the cytosol. Deoxyadenylate kinase (EC 2.7.4.3), encoded by WP_027825552.1 or WP_027825731.1.
- ATP + DADP <-> ADP + DATP in the cytosol. Nucleoside-diphosphate kinase (ATP:dADP) (EC 2.7.4.6), encoded by WP_027824993.1.
- ATP + DGMP <-> ADP + DGDP in the cytosol. Deoxyguanylate kinase (dGMP:ATP) (EC 2.7.4.8), encoded by WP_027824660.1 or WP_027824985.1.
- ATP + DGDP <-> ADP + DGTP in the cytosol. Nucleoside-diphosphate kinase (ATP:dGDP) (EC 2.7.4.6), encoded by WP_027824993.1.
- GTP + H+ + H2O -> Ammonium + XTP in the cytosol. GTP amine hydrolysis (spontaneous), spontaneous (no gene).
- H2O + XTP -> H+ + Diphosphate + Xanthosine 5'-phosphate in the cytosol. Nucleoside triphosphate pyrophosphorylase (xtp) (EC 3.6.1.66), encoded by WP_027825833.1.
- H2O + Xanthosine 5'-phosphate -> Phosphate + Xanthosine in the cytosol. 5'-nucleotidase (XMP) (EC 3.1.3.5), no gene assigned.
- H2O + Xanthosine -> D-Ribose + Xanthine in the cytosol. Xanthosine hydrolase (EC 3.2.2.1), encoded by WP_034538074.1.
- 5-Phospho-alpha-D-ribose 1-diphosphate + Xanthine -> Diphosphate + Xanthosine 5'-phosphate in the cytosol. Xanthine phosphoribosyltransferase (EC 2.4.2.8), encoded by WP_027824949.1.
- ATP + GDP <-> ADP + GTP in the cytosol. Nucleoside-diphosphate kinase (ATP:GDP) (EC 2.7.4.6), encoded by WP_027824993.1.
- ATP + UDP <-> ADP + UTP in the cytosol. Nucleoside-diphosphate kinase (ATP:UDP) (EC 2.7.4.6), encoded by WP_027824993.1.
- Reduced thioredoxin + UTP -> DUTP + H2O + Oxidized thioredoxin in the cytosol. Ribonucleoside triphosphate reductase  UTP (EC 1.17.4.2), encoded by WP_027824881.1 or WP_027825228.1.
- ATP + H+ + Nicotinate D-ribonucleotide <-> Deamino-NAD+ + Diphosphate in the cytosol. Nicotinate-nucleotide adenylyltransferase (EC 2.7.7.18), encoded by WP_027825359.1.
- DGMP + H2O -> Deoxyguanosine + Phosphate in the cytosol. 5'-nucleotidase (dGMP) (EC 3.1.3.89), no gene assigned.
- Deoxyguanosine + Phosphate <-> 2-Deoxy-D-ribose 1-phosphate + Guanine in the cytosol. Purine-nucleoside phosphorylase (Deoxyguanosine) (EC 2.4.2.4), no gene assigned.
- Deoxyadenosine + Phosphate <-> 2-Deoxy-D-ribose 1-phosphate + Adenine in the cytosol. Purine-nucleoside phosphorylase (Deoxyadenosine) (EC 2.4.2.1), no gene assigned.
- Adenine + 5-Phospho-alpha-D-ribose 1-diphosphate -> AMP + Diphosphate in the cytosol. Adenine phosphoribosyltransferase (EC 2.4.2.8), encoded by WP_027824593.1.
- Guanine + H+ + H2O -> Ammonium + Xanthine in the cytosol. Guanine deaminase (EC 3.5.4.3), encoded by WP_027825169.1.
- Guanine + 5-Phospho-alpha-D-ribose 1-diphosphate -> GMP + Diphosphate in the cytosol. Guanine phosphoribosyltransferase (EC 2.4.2.8), encoded by WP_027824593.1 or WP_027824803.1.
- ATP + GMP <-> ADP + GDP in the cytosol. Guanylate kinase (GMP:ATP) (EC 2.7.4.8), encoded by WP_027824660.1 or WP_027824985.1.
- GTP + H2O -> GDP + H+ + Phosphate in the cytosol. Nucleoside-triphosphatase (GTP) (EC 3.6.5.6), encoded by WP_027824653.1.
- GDP + Reduced thioredoxin -> DGDP + H2O + Oxidized thioredoxin in the cytosol. Ribonucleoside-diphosphate reductase (GDP) (EC 1.17.4.1), no gene assigned.
- ATP + Reduced thioredoxin -> DATP + H2O + Oxidized thioredoxin in the cytosol. Ribonucleoside triphosphate reductase  ATP (EC 1.17.4.2), encoded by WP_027824881.1 or WP_027825228.1.
- GTP + Reduced thioredoxin -> DGTP + H2O + Oxidized thioredoxin in the cytosol. Ribonucleoside triphosphate reductase  GTP (EC 1.17.4.2), encoded by WP_027824881.1 or WP_027825228.1.
- 5-Phospho-alpha-D-ribose 1-diphosphate + Uracil -> Diphosphate + UMP in the cytosol. Uracil phosphoribosyltransferase (EC 2.4.2.9), encoded by WP_027825416.1.